Cell wall organisation > sporopollenin > biosynthesis > hydroxyalkyl alpha-pyrone synthase
Dioscorea dumetorum, MapMan bin assignment (PLAZA 5.0)

Identifier: 21.8.1.5
Parent bin: Cell wall organisation > sporopollenin > biosynthesis

Genes assigned to this bin (1):
- DDU252G0004
